A KEGG organism pathway
Organism: Hymenobacter sp. PAMC 26628 (Prokaryotes > Bacteria > Bacteroidota > Hymenobacter)
Genes are placed on KEGG's reference pathway by orthology. The organism may not use every step.

[Reaction sequence 1]
Step 1: L-Glutamate => L-Glutamyl-tRNA(Glu). tRNA(Glu) + L-Glutamate + ATP <=> L-Glutamyl-tRNA(Glu) + Diphosphate + AMP (R05578, EC 6.1.1.17). Catalysed by glutamyl-tRNA synthetase: AXW84_03250, AXW84_21335.
Step 2: L-Glutamyl-tRNA(Glu) => (S)-4-Amino-5-oxopentanoate. L-Glutamyl-tRNA(Glu) + NADPH + H+ <=> (S)-4-Amino-5-oxopentanoate + tRNA(Glu) + NADP+ (R04109, EC 1.2.1.70). Catalysed by glutamyl-tRNA reductase: AXW84_20530.
Step 3: (S)-4-Amino-5-oxopentanoate => 5-Aminolevulinate. 5-Aminolevulinate <=> (S)-4-Amino-5-oxopentanoate (R02272, EC 5.4.3.8). Catalysed by glutamate-1-semialdehyde 2,1-aminomutase: AXW84_01650, AXW84_10905.
Step 4: 5-Aminolevulinate => Porphobilinogen. 2 5-Aminolevulinate <=> Porphobilinogen + 2 H2O (R00036, EC 4.2.1.24). Catalysed by porphobilinogen synthase: AXW84_00835.
Step 5: Porphobilinogen => Hydroxymethylbilane. 4 Porphobilinogen + H2O <=> Hydroxymethylbilane + 4 Ammonia (R00084, EC 2.5.1.61). Catalysed by hydroxymethylbilane synthase: AXW84_17105.
Step 6: Hydroxymethylbilane => Uroporphyrinogen III. Hydroxymethylbilane <=> Uroporphyrinogen III + H2O (R03165, EC 4.2.1.75). Catalysed by uroporphyrinogen-III synthase: AXW84_19460.
Step 7: Uroporphyrinogen III => Coproporphyrinogen III. Uroporphyrinogen III <=> Coproporphyrinogen III + 4 CO2 (R03197, EC 4.1.1.37). Catalysed by uroporphyrinogen decarboxylase: hemE (AXW84_05570).
Step 8: Coproporphyrinogen III => Protoporphyrinogen IX. Coproporphyrinogen III + Oxygen <=> Protoporphyrinogen IX + 2 CO2 + 2 H2O (R03220, EC 1.3.3.3). Catalysed by coproporphyrinogen III oxidase: AXW84_09690.
Step 9: Protoporphyrinogen IX => Protoporphyrin. Protoporphyrinogen IX + 3 Oxygen <=> Protoporphyrin + 3 Hydrogen peroxide (R03222, EC 1.3.3.4). Catalysed by protoporphyrinogen/coproporphyrinogen III oxidase: AXW84_14880.
Step 10: Protoporphyrin => Heme. Protoporphyrin + Fe2+ <=> Heme + 2 H+ (R00310, EC 4.98.1.1). Catalysed by protoporphyrin/coproporphyrin ferrochelatase: AXW84_02545.

[Reaction sequence 2]
Step 1: Cob(II)yrinate a,c diamide => Adenosyl cobyrinate a,c diamide. 2 ATP + 2 Cob(II)yrinate a,c diamide + [Reduced NADPH---hemoprotein reductase] <=> 2 Triphosphate + 2 Adenosyl cobyrinate a,c diamide + [Oxidized NADPH---hemoprotein reductase] (R12184, EC 2.5.1.17). Catalysed by cob(I)alamin adenosyltransferase: AXW84_07525, AXW84_16095.
Step 2: Adenosyl cobyrinate a,c diamide => Adenosyl cobyrinate hexaamide. Adenosyl cobyrinate a,c diamide + 4 L-Glutamine + 4 ATP + 4 H2O <=> Adenosyl cobyrinate hexaamide + 4 L-Glutamate + 4 Orthophosphate + 4 ADP (R05225, EC 6.3.5.10). Catalysed by adenosylcobyric acid synthase: AXW84_07455.
Step 3: Adenosyl cobyrinate hexaamide => Adenosyl cobinamide. ATP + Adenosyl cobyrinate hexaamide + (R)-1-Aminopropan-2-ol <=> ADP + Orthophosphate + Adenosyl cobinamide (R07302, EC 6.3.1.10). Catalysed by adenosylcobinamide-phosphate synthase: AXW84_07465.
Step 4: Adenosyl cobinamide => Adenosyl cobinamide phosphate. Adenosyl cobinamide + ATP <=> Adenosyl cobinamide phosphate + ADP (R05221, EC 2.7.1.156). Catalysed by adenosylcobinamide kinase / adenosylcobinamide-phosphate guanylyltransferase: AXW84_07520. Alternatively: Adenosyl cobinamide + GTP <=> Adenosyl cobinamide phosphate + GDP (R06558, EC 2.7.1.156). Catalysed by adenosylcobinamide kinase / adenosylcobinamide-phosphate guanylyltransferase: AXW84_07520.
Alternative to steps 3-4: Adenosyl cobyrinate hexaamide => Adenosyl cobinamide phosphate. Adenosyl cobyrinate hexaamide + D-1-Aminopropan-2-ol O-phosphate + ATP <=> Adenosyl cobinamide phosphate + ADP + Orthophosphate (R06529, EC 6.3.1.10). Catalysed by adenosylcobinamide-phosphate synthase: AXW84_07465.
Step 5: Adenosyl cobinamide phosphate => Adenosine-GDP-cobinamide. Adenosyl cobinamide phosphate + GTP <=> Adenosine-GDP-cobinamide + Diphosphate (R05222, EC 2.7.7.62). Catalysed by adenosylcobinamide kinase / adenosylcobinamide-phosphate guanylyltransferase: AXW84_07520.
Step 6: New starting compound: Dimethylbenzimidazole => N1-(5-Phospho-alpha-D-ribosyl)-5,6-dimethylbenzimidazole. Nicotinate D-ribonucleotide + Dimethylbenzimidazole <=> Nicotinate + N1-(5-Phospho-alpha-D-ribosyl)-5,6-dimethylbenzimidazole + H+ (R04148, EC 2.4.2.21). Catalysed by nicotinate-nucleotide--dimethylbenzimidazole phosphoribosyltransferase: AXW84_07530.
Step 7: N1-(5-Phospho-alpha-D-ribosyl)-5,6-dimethylbenzimidazole => alpha-Ribazole. N1-(5-Phospho-alpha-D-ribosyl)-5,6-dimethylbenzimidazole + H2O <=> alpha-Ribazole + Orthophosphate (R04594, EC 3.1.3.73). Catalysed by alpha-ribazole phosphatase: AXW84_07540.
Step 8: Adenosine-GDP-cobinamide + alpha-Ribazole => Cobamide coenzyme. Cobamide coenzyme + GMP <=> Adenosine-GDP-cobinamide + alpha-Ribazole (R05223, EC 2.7.8.26). Catalysed by adenosylcobinamide-GDP ribazoletransferase: AXW84_07535.

[Reaction sequence 3 (genes listed for only part of it)]
Step 1: L-Glutamyl-tRNA(Glu) => (S)-4-Amino-5-oxopentanoate. Reaction R04109 (AXW84_20530), as in step 2 of reaction sequence 1.
Step 2: (S)-4-Amino-5-oxopentanoate => 5-Aminolevulinate. Reaction R02272 (AXW84_01650, AXW84_10905), as in step 3 of reaction sequence 1.
Step 3: 5-Aminolevulinate => Porphobilinogen. Reaction R00036 (AXW84_00835), as in step 4 of reaction sequence 1.
Step 4: Porphobilinogen => Hydroxymethylbilane. Reaction R00084 (AXW84_17105), as in step 5 of reaction sequence 1.
Step 5: Hydroxymethylbilane => Uroporphyrinogen III. Reaction R03165 (AXW84_19460), as in step 6 of reaction sequence 1.
Step 6: Uroporphyrinogen III => Coproporphyrinogen III. Reaction R03197 (hemE), as in step 7 of reaction sequence 1.
Step 7: Coproporphyrinogen III => Coproporphyrin III. Coproporphyrinogen III + 3 Oxygen <=> Coproporphyrin III + 3 Hydrogen peroxide (R04178, EC 1.3.3.15). Catalysed by protoporphyrinogen/coproporphyrinogen III oxidase: AXW84_14880.
Step 8: Coproporphyrin III => Fe-coproporphyrin III. Fe-coproporphyrin III + 2 H+ <=> Coproporphyrin III + Fe2+ (R11329, EC 4.99.1.9). Catalysed by protoporphyrin/coproporphyrin ferrochelatase: AXW84_02545.
Step 9: Fe-coproporphyrin III => Heme. Reaction R11522. No gene is listed for this step.

[Further reactions]
Uroporphyrinogen III => Precorrin 2. 2 S-Adenosyl-L-methionine + Uroporphyrinogen III <=> 2 S-Adenosyl-L-homocysteine + Precorrin 2 (R03194, EC 2.1.1.107). Catalysed by uroporphyrin-III C-methyltransferase: AXW84_09560.
Cobyrinate => Cob(II)yrinate a,c diamide. Cobyrinate + 2 L-Glutamine + 2 ATP + 2 H2O <=> Cob(II)yrinate a,c diamide + 2 L-Glutamate + 2 ADP + 2 Orthophosphate (R05815, EC 6.3.5.11). Catalysed by cobyrinic acid a,c-diamide synthase: AXW84_07480.
Hydrogenobyrinate => Hydrogenobyrinate a,c diamide. Hydrogenobyrinate + 2 L-Glutamine + 2 ATP + 2 H2O <=> Hydrogenobyrinate a,c diamide + 2 Orthophosphate + 2 L-Glutamate + 2 ADP (R05224, EC 6.3.5.9). Catalysed by cobyrinic acid a,c-diamide synthase: AXW84_07480.
Cob(I)yrinate a,c diamide => Adenosyl cobyrinate a,c diamide. Cob(I)yrinate a,c diamide + ATP <=> Adenosyl cobyrinate a,c diamide + Triphosphate (R05220, EC 2.5.1.17). Catalysed by cob(I)alamin adenosyltransferase: AXW84_07525, AXW84_16095.
Uroporphyrinogen I => Coproporphyrinogen I. Uroporphyrinogen I <=> Coproporphyrinogen I + 4 CO2 (R04972, EC 4.1.1.37). Catalysed by uroporphyrinogen decarboxylase: hemE.
Protoporphyrin => Magnesium protoporphyrin. ATP + Protoporphyrin + Magnesium cation + H2O <=> ADP + Orthophosphate + Magnesium protoporphyrin + 2 H+ (R03877, EC 6.6.1.1). Catalysed by magnesium chelatase subunit I: AXW84_08505.
Heme => Heme O. Heme + H2O + trans,trans-Farnesyl diphosphate <=> Heme O + Diphosphate (R07411, EC 2.5.1.141). Catalysed by heme o synthase: AXW84_15880.
Cob(I)alamin => Cobamide coenzyme. ATP + Cob(I)alamin <=> Triphosphate + Cobamide coenzyme (R01492, EC 2.5.1.17). Catalysed by cob(I)alamin adenosyltransferase: AXW84_07525, AXW84_16095.
L-Threonine O-3-phosphate => D-1-Aminopropan-2-ol O-phosphate. L-Threonine O-3-phosphate <=> D-1-Aminopropan-2-ol O-phosphate + CO2 (R06530, EC 4.1.1.81). Catalysed by threonine-phosphate decarboxylase: AXW84_07460.
Cobinamide => Adenosyl cobinamide. ATP + Cobinamide <=> Triphosphate + Adenosyl cobinamide (R07268, EC 2.5.1.17). Catalysed by cob(I)alamin adenosyltransferase: AXW84_07525, AXW84_16095.

The pathway described above: Porphyrin metabolism - Hymenobacter sp. PAMC 26628
KEGG pathway hyz00860
Class: Metabolism > Metabolism of cofactors and vitamins

[Modules complete in this genome]
Heme biosynthesis, plants and bacteria, glutamate => heme (M00121)
Cobalamin biosynthesis, cobyrinate a,c-diamide => cobalamin (M00122)
